Organism: Sorghum bicolor
Source: MapMan bin assignment (PLAZA 5.0)

Genes assigned to this bin (1):
- LOC8060879 (arginine decarboxylase)

MapMan bin: Polyamine metabolism > cadaverine biosynthesis > lysine decarboxylase
Identifier: 8.3.1
Parent bin: Polyamine metabolism > cadaverine biosynthesis
